A KEGG organism pathway
Organism: Bartonella ancashensis (Prokaryotes > Bacteria > Alphaproteobacteria > Bartonella)
The steps and any description are KEGG's general ones. This genome's genes are matched to them by orthology.

Reaction sequence 1:
Step 1: UDP => dUDP. dUDP + Thioredoxin disulfide + H2O <=> Thioredoxin + UDP (R02018, EC 1.17.4.1). Catalysed by ribonucleoside-diphosphate reductase alpha chain: PU02_1295; ribonucleoside-diphosphate reductase beta chain: PU02_1294.
Step 2: dUDP <=> dUTP. ATP + dUDP <=> ADP + dUTP (R02331, EC 2.7.4.6). Catalysed by nucleoside-diphosphate kinase: PU02_1146.
Step 3: dUTP => dUMP. dUTP + H2O <=> dUMP + Diphosphate (R02100, EC 3.6.1.23). Catalysed by dUTP diphosphatase: PU02_0288.
Step 4: dUMP => dTMP. dUMP + 5,10-Methylenetetrahydrofolate <=> Dihydrofolate + dTMP (R02101, EC 2.1.1.45). Catalysed by thymidylate synthase: PU02_0827.
Step 5: dTMP => dTDP. ATP + dTMP <=> ADP + dTDP (R02094, EC 2.7.4.9). Catalysed by dTMP kinase: PU02_0964.
Step 6: dTDP <=> dTTP. ATP + dTDP <=> ADP + dTTP (R02093, EC 2.7.4.6). Catalysed by nucleoside-diphosphate kinase: PU02_1146.

Reaction sequence 2:
Step 1: UMP <=> UDP. ATP + UMP <=> ADP + UDP (R00158, EC 2.7.4.22). Catalysed by uridylate kinase: PU02_1082.
Step 2: UDP <=> UTP. ATP + UDP <=> ADP + UTP (R00156, EC 2.7.4.6). Catalysed by nucleoside-diphosphate kinase: PU02_1146.
Step 3: UTP => CTP. ATP + UTP + Ammonia <=> ADP + Orthophosphate + CTP (R00571, EC 6.3.4.2). Catalysed by CTP synthase: PU02_1129. Alternatively: ATP + UTP + L-Glutamine + H2O <=> ADP + Orthophosphate + CTP + L-Glutamate (R00573, EC 6.3.4.2). Catalysed by CTP synthase: PU02_1129.
Step 4: CTP <=> CDP. ATP + CDP <=> ADP + CTP (R00570, EC 2.7.4.6). Catalysed by nucleoside-diphosphate kinase: PU02_1146.

Reaction sequence 3:
Step 1: ADP => dADP. dADP + Thioredoxin disulfide + H2O <=> Thioredoxin + ADP (R02017, EC 1.17.4.1). Catalysed by ribonucleoside-diphosphate reductase alpha chain: PU02_1295; ribonucleoside-diphosphate reductase beta chain: PU02_1294.
Step 2: dADP => dATP. ATP + dADP <=> ADP + dATP (R01137, EC 2.7.4.6). Catalysed by nucleoside-diphosphate kinase: PU02_1146.
Step 3: New starting compound: GDP => dGDP. dGDP + Thioredoxin disulfide + H2O <=> GDP + Thioredoxin (R02019, EC 1.17.4.1). Catalysed by ribonucleoside-diphosphate reductase alpha chain: PU02_1295; ribonucleoside-diphosphate reductase beta chain: PU02_1294.
Step 4: dGDP => dGTP. ATP + dGDP <=> ADP + dGTP (R01857, EC 2.7.4.6). Catalysed by nucleoside-diphosphate kinase: PU02_1146.
Step 5: New starting compound: CDP => dCDP. dCDP + Thioredoxin disulfide + H2O <=> Thioredoxin + CDP (R02024, EC 1.17.4.1). Catalysed by ribonucleoside-diphosphate reductase alpha chain: PU02_1295; ribonucleoside-diphosphate reductase beta chain: PU02_1294.
Step 6: dCDP <=> dCTP. ATP + dCDP <=> ADP + dCTP (R02326, EC 2.7.4.6). Catalysed by nucleoside-diphosphate kinase: PU02_1146.
Step 7: New starting compound: UDP => dUDP. Reaction R02018 (PU02_1295, PU02_1294), as in step 1 of reaction sequence 1.
Step 8: dUDP <=> dUTP. Reaction R02331 (PU02_1146), as in step 2 of reaction sequence 1.

Reaction sequence 4:
Step 1: L-Glutamine => Carbamoyl phosphate. 2 ATP + L-Glutamine + HCO3- + H2O <=> 2 ADP + Orthophosphate + L-Glutamate + Carbamoyl phosphate (R00575, EC 6.3.5.5). Catalysed by carbamoyl-phosphate synthase large subunit: PU02_0784; carbamoyl-phosphate synthase small subunit: PU02_0786.
Step 2: Carbamoyl phosphate => N-Carbamoyl-L-aspartate. Carbamoyl phosphate + L-Aspartate <=> Orthophosphate + N-Carbamoyl-L-aspartate (R01397, EC 2.1.3.2). Catalysed by aspartate carbamoyltransferase catalytic subunit: PU02_0946.
Step 3: N-Carbamoyl-L-aspartate <=> (S)-Dihydroorotate. (S)-Dihydroorotate + H2O <=> N-Carbamoyl-L-aspartate (R01993, EC 3.5.2.3). Catalysed by dihydroorotase: PU02_0945, PU02_1179.
Step 4: (S)-Dihydroorotate <=> Orotate. (S)-Dihydroorotate + Quinone <=> Orotate + Hydroquinone (R01868, EC 1.3.5.2). Catalysed by dihydroorotate dehydrogenase: PU02_0018.
Step 5: Orotate + 5-Phospho-alpha-D-ribose 1-diphosphate <=> Orotidine 5'-phosphate. Orotidine 5'-phosphate + Diphosphate <=> Orotate + 5-Phospho-alpha-D-ribose 1-diphosphate (R01870, EC 2.4.2.10). Catalysed by orotate phosphoribosyltransferase: PU02_1189.
Step 6: Orotidine 5'-phosphate => UMP. Orotidine 5'-phosphate <=> UMP + CO2 (R00965, EC 4.1.1.23). Catalysed by orotidine-5'-phosphate decarboxylase: PU02_0720.

Further reactions:
  dUMP => dUDP. ATP + dUMP <=> ADP + dUDP (R02098, EC 2.7.4.9). Catalysed by dTMP kinase: PU02_0964.
  dTTP => dTMP. dTTP + H2O <=> dTMP + Diphosphate (R11323, EC 3.6.1.-). Catalysed by nucleoside triphosphate pyrophosphatase: PU02_0265, PU02_0453.
  UTP => UMP. UTP + H2O <=> UMP + Diphosphate (R00662, EC 3.6.1.-). Catalysed by nucleoside triphosphate pyrophosphatase: PU02_0265, PU02_0453.
  CTP => CMP. CTP + H2O <=> CMP + Diphosphate (R00515, EC 3.6.1.-). Catalysed by nucleoside triphosphate pyrophosphatase: PU02_0265, PU02_0453.
  CMP <=> CDP. ATP + CMP <=> ADP + CDP (R00512, EC 2.7.4.25). Catalysed by CMP/dCMP kinase: PU02_0535.
  dCMP <=> dCDP. ATP + dCMP <=> ADP + dCDP (R01665, EC 2.7.4.25). Catalysed by CMP/dCMP kinase: PU02_0535.
  2'-Deoxy-5-hydroxymethylcytidine-5'-diphosphate => 2'-Deoxy-5-hydroxymethylcytidine-5'-triphosphate. 2'-Deoxy-5-hydroxymethylcytidine-5'-diphosphate + ATP <=> 2'-Deoxy-5-hydroxymethylcytidine-5'-triphosphate + ADP (R00139, EC 2.7.4.6). Catalysed by nucleoside-diphosphate kinase: PU02_1146.
  dCTP => dUTP. dCTP + H2O <=> dUTP + Ammonia (R02325, EC 3.5.4.13). Catalysed by dCTP deaminase: PU02_0659.
  2',3'-Cyclic UMP => 3'-UMP. 2',3'-Cyclic UMP + H2O <=> 3'-UMP (R03538, EC 3.1.4.16). Catalysed by 2',3'-cyclic-nucleotide 2'-phosphodiesterase: PU02_0272.
  2',3'-Cyclic CMP => 3'-CMP. 2',3'-Cyclic CMP + H2O <=> 3'-CMP (R03929, EC 3.1.4.16). Catalysed by 2',3'-cyclic-nucleotide 2'-phosphodiesterase: PU02_0272.

Compounds on the reference map, across all species:
UDP; DNA; RNA; CMP; CTP; L-Glutamine; UTP; Urea; beta-Alanine; UMP; Uracil; CDP; 5-Phospho-alpha-D-ribose 1-diphosphate; Carbamoyl phosphate; Thymine; Thymidine; 3-Oxopropanoate; dCMP; Orotate; Uridine; (S)-Dihydroorotate; dTDP; dTMP; dUMP; Cytosine; Malonate; 5,6-Dihydrouracil; N-Carbamoyl-L-aspartate; dCTP; dTTP; dUTP; Cytidine; Deoxyuridine; 2-Deoxy-D-ribose 1-phosphate; dCDP; Barbiturate; Deoxycytidine; 3',5'-Cyclic CMP; 3-Hydroxypropanoate; Orotidine 5'-phosphate; Pseudouridine 5'-phosphate; (R)-3-Amino-2-methylpropanoate; dUDP; 3'-UMP; Carbamate; Pseudouridine; Methylmalonate; 2',3'-Cyclic CMP; 2',3'-Cyclic UMP; 5-Methylcytosine; 3-Ureidopropionate; 5-Hydroxymethyldeoxycytidylate; 5-Methylbarbiturate; 3'-CMP; P1,P4-Bis(5'-uridyl) tetraphosphate; 2'-Deoxy-5-hydroxymethylcytidine-5'-diphosphate; 2'-Deoxy-5-hydroxymethylcytidine-5'-triphosphate; 3-Oxo-3-ureidopropanoate; (Z)-3-Ureidoacrylate peracid; (Z)-3-Peroxyaminoacrylate; Aminoacrylate; Ureidoacrylate; 3-Oxo-3-ureidoisobutyrate; (R)-5,6-Dihydrothymine; (R)-3-Ureidoisobutyrate; 3',5'-Cyclic UMP

Name of this pathway: Pyrimidine metabolism - Bartonella ancashensis
KEGG pathway banc00240
Class: Metabolism > Nucleotide metabolism

Modules complete in this genome:
  Pyrimidine ribonucleotide biosynthesis, UMP => UDP/UTP,CDP/CTP (M00052)
  Deoxyribonucleotide biosynthesis, ADP/GDP/CDP/UDP => dATP/dGTP/dCTP/dUTP (M00053)
  Pyrimidine deoxyribonucleotide biosynthesis, UDP => dTTP (M00938)

Related pathways:
  Pentose phosphate pathway; Arginine biosynthesis; Alanine, aspartate and glutamate metabolism; Valine, leucine and isoleucine degradation; beta-Alanine metabolism
